Peptidoglycan biosynthesis - Nocardiopsis moroccensis ZS3416R2A
KEGG pathway nmor00550
Organism: Nocardiopsis moroccensis ZS3416R2A (Prokaryotes > Bacteria > Actinomycetota > Streptosporangiales)
Derived from the reference map by orthology, which does not show that the pathway is active here.
Only part of this genome's gene assignments is listed here.
Class: Metabolism > Glycan biosynthesis and metabolism

## Reactions
  UDPMurNAc(oyl-L-Ala-D-gamma-Glu-L-Lys-D-Ala-D-Ala) + di-trans,poly-cis-Undecaprenyl phosphate => MurAc(oyl-L-Ala-D-gamma-Glu-L-Lys-D-Ala-D-Ala)-diphospho-undecaprenol. UDPMurNAc(oyl-L-Ala-D-gamma-Glu-L-Lys-D-Ala-D-Ala) + di-trans,poly-cis-Undecaprenyl phosphate <=> UMP + MurAc(oyl-L-Ala-D-gamma-Glu-L-Lys-D-Ala-D-Ala)-diphospho-undecaprenol (R05629, EC 2.7.8.13). Catalysed by phospho-N-acetylmuramoyl-pentapeptide-transferase: mraY (ACUKCB_02585).
  UDP-N-acetylmuramoyl-L-alanyl-D-glutamyl-6-carboxy-L-lysyl-D-alanyl-D-alanine + di-trans,poly-cis-Undecaprenyl phosphate => Undecaprenyl-diphospho-N-acetylmuramoyl-L-alanyl-D-glutamyl-meso-2,6-diaminopimeloyl-D-alanyl-D-alanine. UDP-N-acetylmuramoyl-L-alanyl-D-glutamyl-6-carboxy-L-lysyl-D-alanyl-D-alanine + di-trans,poly-cis-Undecaprenyl phosphate <=> UMP + Undecaprenyl-diphospho-N-acetylmuramoyl-L-alanyl-D-glutamyl-meso-2,6-diaminopimeloyl-D-alanyl-D-alanine (R05630, EC 2.7.8.13). Catalysed by phospho-N-acetylmuramoyl-pentapeptide-transferase: mraY.
